A KEGG organism pathway
Organism: Atlantibacter hermannii (Prokaryotes > Bacteria > Enterobacteria > Atlantibacter)
Genes are placed on KEGG's reference pathway by orthology. The organism may not use every step.

Reaction sequence 1:
1) L-Glutamate => L-Glutamyl-tRNA(Glu). tRNA(Glu) + L-Glutamate + ATP <=> L-Glutamyl-tRNA(Glu) + Diphosphate + AMP (R05578, EC 6.1.1.17). Catalysed by glutamyl-tRNA synthetase: gltX (NCTC12129_01423).
2) L-Glutamyl-tRNA(Glu) => (S)-4-Amino-5-oxopentanoate. L-Glutamyl-tRNA(Glu) + NADPH + H+ <=> (S)-4-Amino-5-oxopentanoate + tRNA(Glu) + NADP+ (R04109, EC 1.2.1.70). Catalysed by glutamyl-tRNA reductase: hemA (NCTC12129_03014).
3) (S)-4-Amino-5-oxopentanoate => 5-Aminolevulinate. 5-Aminolevulinate <=> (S)-4-Amino-5-oxopentanoate (R02272, EC 5.4.3.8). Catalysed by glutamate-1-semialdehyde 2,1-aminomutase: hemL (NCTC12129_00948).
4) 5-Aminolevulinate => Porphobilinogen. 2 5-Aminolevulinate <=> Porphobilinogen + 2 H2O (R00036, EC 4.2.1.24). Catalysed by porphobilinogen synthase: hemB (NCTC12129_01156).
5) Porphobilinogen => Hydroxymethylbilane. 4 Porphobilinogen + H2O <=> Hydroxymethylbilane + 4 Ammonia (R00084, EC 2.5.1.61). Catalysed by hydroxymethylbilane synthase: hemC (NCTC12129_04747).
6) Hydroxymethylbilane => Uroporphyrinogen III. Hydroxymethylbilane <=> Uroporphyrinogen III + H2O (R03165, EC 4.2.1.75). Catalysed by uroporphyrinogen-III synthase: hemD (NCTC12129_04748).
7) Uroporphyrinogen III => Coproporphyrinogen III. Uroporphyrinogen III <=> Coproporphyrinogen III + 4 CO2 (R03197, EC 4.1.1.37). Catalysed by uroporphyrinogen decarboxylase: hemE_1 (NCTC12129_04649).
8) Coproporphyrinogen III => Protoporphyrinogen IX. Coproporphyrinogen III + Oxygen <=> Protoporphyrinogen IX + 2 CO2 + 2 H2O (R03220, EC 1.3.3.3). Catalysed by coproporphyrinogen III oxidase: hemF (NCTC12129_01381). Alternatively: Coproporphyrinogen III + 2 S-Adenosyl-L-methionine <=> Protoporphyrinogen IX + 2 CO2 + 2 L-Methionine + 2 5'-Deoxyadenosine (R06895, EC 1.3.98.3). Catalysed by oxygen-independent coproporphyrinogen III oxidase: hemN_3 (NCTC12129_04965).
9) Protoporphyrinogen IX => Protoporphyrin. Protoporphyrinogen IX + 3 Quinone <=> Protoporphyrin + 3 Hydroquinone (R09489, EC 1.3.5.3). Catalysed by menaquinone-dependent protoporphyrinogen oxidase: hemG (NCTC12129_04702).
10) Protoporphyrin => Heme. Protoporphyrin + Fe2+ <=> Heme + 2 H+ (R00310, EC 4.98.1.1). Catalysed by protoporphyrin/coproporphyrin ferrochelatase: hemH (NCTC12129_03774).

Reaction sequence 2:
1) Cob(II)yrinate a,c diamide => Adenosyl cobyrinate a,c diamide. 2 ATP + 2 Cob(II)yrinate a,c diamide + [Reduced NADPH---hemoprotein reductase] <=> 2 Triphosphate + 2 Adenosyl cobyrinate a,c diamide + [Oxidized NADPH---hemoprotein reductase] (R12184, EC 2.5.1.17). Catalysed by cob(I)alamin adenosyltransferase: btuR (NCTC12129_02911).
2) Adenosyl cobyrinate a,c diamide => Adenosyl cobyrinate hexaamide. Adenosyl cobyrinate a,c diamide + 4 L-Glutamine + 4 ATP + 4 H2O <=> Adenosyl cobyrinate hexaamide + 4 L-Glutamate + 4 Orthophosphate + 4 ADP (R05225, EC 6.3.5.10). Catalysed by adenosylcobyric acid synthase: cbiP (NCTC12129_00860).
3) Adenosyl cobyrinate hexaamide => Adenosyl cobinamide. ATP + Adenosyl cobyrinate hexaamide + (R)-1-Aminopropan-2-ol <=> ADP + Orthophosphate + Adenosyl cobinamide (R07302, EC 6.3.1.10). Catalysed by adenosylcobinamide-phosphate synthase: cbiB (NCTC12129_03319).
4) Adenosyl cobinamide => Adenosyl cobinamide phosphate. Adenosyl cobinamide + ATP <=> Adenosyl cobinamide phosphate + ADP (R05221, EC 2.7.1.156). Catalysed by adenosylcobinamide kinase / adenosylcobinamide-phosphate guanylyltransferase: cobU (NCTC12129_00861). Alternatively: Adenosyl cobinamide + GTP <=> Adenosyl cobinamide phosphate + GDP (R06558, EC 2.7.1.156). Catalysed by adenosylcobinamide kinase / adenosylcobinamide-phosphate guanylyltransferase: cobU.
- Alternative to steps 3-4: Adenosyl cobyrinate hexaamide => Adenosyl cobinamide phosphate. Adenosyl cobyrinate hexaamide + D-1-Aminopropan-2-ol O-phosphate + ATP <=> Adenosyl cobinamide phosphate + ADP + Orthophosphate (R06529, EC 6.3.1.10). Catalysed by adenosylcobinamide-phosphate synthase: cbiB.
5) Adenosyl cobinamide phosphate => Adenosine-GDP-cobinamide. Adenosyl cobinamide phosphate + GTP <=> Adenosine-GDP-cobinamide + Diphosphate (R05222, EC 2.7.7.62). Catalysed by adenosylcobinamide kinase / adenosylcobinamide-phosphate guanylyltransferase: cobU.
6) New starting compound: Dimethylbenzimidazole => N1-(5-Phospho-alpha-D-ribosyl)-5,6-dimethylbenzimidazole. Nicotinate D-ribonucleotide + Dimethylbenzimidazole <=> Nicotinate + N1-(5-Phospho-alpha-D-ribosyl)-5,6-dimethylbenzimidazole + H+ (R04148, EC 2.4.2.21). Catalysed by nicotinate-nucleotide--dimethylbenzimidazole phosphoribosyltransferase: cobT_2 (NCTC12129_03317).
7) N1-(5-Phospho-alpha-D-ribosyl)-5,6-dimethylbenzimidazole => alpha-Ribazole. N1-(5-Phospho-alpha-D-ribosyl)-5,6-dimethylbenzimidazole + H2O <=> alpha-Ribazole + Orthophosphate (R04594, EC 3.1.3.73). Catalysed by alpha-ribazole phosphatase: phpB (NCTC12129_03557).
8) Adenosine-GDP-cobinamide + alpha-Ribazole => Cobamide coenzyme. Cobamide coenzyme + GMP <=> Adenosine-GDP-cobinamide + alpha-Ribazole (R05223, EC 2.7.8.26). Catalysed by adenosylcobinamide-GDP ribazoletransferase: cobS (NCTC12129_03318).

Reaction sequence 3:
1) L-Glutamyl-tRNA(Glu) => (S)-4-Amino-5-oxopentanoate. Reaction R04109 (hemA), as in step 2 of reaction sequence 1.
2) (S)-4-Amino-5-oxopentanoate => 5-Aminolevulinate. Reaction R02272 (hemL), as in step 3 of reaction sequence 1.
3) 5-Aminolevulinate => Porphobilinogen. Reaction R00036 (hemB), as in step 4 of reaction sequence 1.
4) Porphobilinogen => Hydroxymethylbilane. Reaction R00084 (hemC), as in step 5 of reaction sequence 1.
5) Hydroxymethylbilane => Uroporphyrinogen III. Reaction R03165 (hemD), as in step 6 of reaction sequence 1.
6) Uroporphyrinogen III => Precorrin 2. 2 S-Adenosyl-L-methionine + Uroporphyrinogen III <=> 2 S-Adenosyl-L-homocysteine + Precorrin 2 (R03194, EC 2.1.1.107). Catalysed by uroporphyrin-III C-methyltransferase / precorrin-2 dehydrogenase / sirohydrochlorin ferrochelatase: cysG_2 (NCTC12129_03955), cysG_1 (NCTC12129_00405); uroporphyrin-III C-methyltransferase: hemX (NCTC12129_04749).
7) Precorrin 2 => Sirohydrochlorin. Precorrin 2 + NAD+ <=> Sirohydrochlorin + NADH + H+ (R03947, EC 1.3.1.76). Catalysed by uroporphyrin-III C-methyltransferase / precorrin-2 dehydrogenase / sirohydrochlorin ferrochelatase: cysG_2, cysG_1.
8) Sirohydrochlorin => Siroheme. Siroheme + 2 H+ <=> Fe2+ + Sirohydrochlorin (R02864, EC 4.99.1.4). Catalysed by uroporphyrin-III C-methyltransferase / precorrin-2 dehydrogenase / sirohydrochlorin ferrochelatase: cysG_2, cysG_1.

Further reactions:
- Coproporphyrin III => Fe-coproporphyrin III. Fe-coproporphyrin III + 2 H+ <=> Coproporphyrin III + Fe2+ (R11329, EC 4.99.1.9). Catalysed by protoporphyrin/coproporphyrin ferrochelatase: hemH.
- Cob(I)yrinate a,c diamide => Adenosyl cobyrinate a,c diamide. Cob(I)yrinate a,c diamide + ATP <=> Adenosyl cobyrinate a,c diamide + Triphosphate (R05220, EC 2.5.1.17). Catalysed by cob(I)alamin adenosyltransferase: btuR.
- Uroporphyrinogen I => Coproporphyrinogen I. Uroporphyrinogen I <=> Coproporphyrinogen I + 4 CO2 (R04972, EC 4.1.1.37). Catalysed by uroporphyrinogen decarboxylase: hemE_1.
- Fe2+ => Fe3+. Oxygen + 4 Fe2+ + 4 H+ <=> 4 Fe3+ + 2 H2O (R00078, EC 1.16.3.1). Catalysed by bacterioferritin: bfr (NCTC12129_00446).
- Heme => Heme O. Heme + H2O + trans,trans-Farnesyl diphosphate <=> Heme O + Diphosphate (R07411, EC 2.5.1.141). Catalysed by heme o synthase: cyoE_2 (NCTC12129_01232).
- Cob(I)alamin => Cobamide coenzyme. ATP + Cob(I)alamin <=> Triphosphate + Cobamide coenzyme (R01492, EC 2.5.1.17). Catalysed by cob(I)alamin adenosyltransferase: btuR.
- L-Threonine O-3-phosphate => D-1-Aminopropan-2-ol O-phosphate. L-Threonine O-3-phosphate <=> D-1-Aminopropan-2-ol O-phosphate + CO2 (R06530, EC 4.1.1.81). Catalysed by threonine-phosphate decarboxylase: cobD (NCTC12129_03556).
- Cobinamide => Adenosyl cobinamide. ATP + Cobinamide <=> Triphosphate + Adenosyl cobinamide (R07268, EC 2.5.1.17). Catalysed by cob(I)alamin adenosyltransferase: btuR.

The pathway described above: Porphyrin metabolism - Atlantibacter hermannii
KEGG pathway ahn00860
Class: Metabolism > Metabolism of cofactors and vitamins

Porphyrins are a group of chemical compounds with the backbone ring structure consisting of four linked pyrrole units. Metal complexes of porphyrins, as well as those of corrinoids with the one-carbon shorter ring structure, play important biological roles. They include iron-containing heme, magnesium-containing chlorophyll, nickel-containing coenzyme F430 and cobalt-containing cobamide (such as vitamin B12 coenzyme) as shown in this map.

Modules complete in this genome:
- Heme biosynthesis, plants and bacteria, glutamate => heme (M00121)
- Cobalamin biosynthesis, cobyrinate a,c-diamide => cobalamin (M00122)
- Siroheme biosynthesis, glutamyl-tRNA => siroheme (M00846)
